A KEGG organism pathway
Organism: Vulgatibacter incomptus (Prokaryotes > Bacteria > Myxococcota > Vulgatibacter)
Derived from the reference map by orthology, which does not show that the pathway is active here.

[Reactions]
- 3-Methyl-2-oxobutanoic acid => L-Valine. L-Valine + 2-Oxoglutarate <=> 3-Methyl-2-oxobutanoic acid + L-Glutamate (R01214, EC 2.6.1.42). Catalysed by branched-chain amino acid aminotransferase: AKJ08_2017.
- (S)-3-Methyl-2-oxopentanoic acid => L-Isoleucine. L-Isoleucine + 2-Oxoglutarate <=> (S)-3-Methyl-2-oxopentanoic acid + L-Glutamate (R02199, EC 2.6.1.42). Catalysed by branched-chain amino acid aminotransferase: AKJ08_2017.
- L-Threonine => 2-Oxobutanoate. L-Threonine <=> 2-Oxobutanoate + Ammonia (R00996, EC 4.3.1.19). Catalysed by threonine dehydratase: AKJ08_1864.
- 3-Methyl-2-oxobutanoic acid => L-Valine. L-Valine + H2O + NAD+ <=> 3-Methyl-2-oxobutanoic acid + Ammonia + NADH + H+ (R01434, EC 1.4.1.9). Catalysed by leucine dehydrogenase: AKJ08_0065.
- (S)-3-Methyl-2-oxopentanoic acid => L-Isoleucine. L-Isoleucine + NAD+ + H2O <=> (S)-3-Methyl-2-oxopentanoic acid + Ammonia + NADH + H+ (R02196, EC 1.4.1.9). Catalysed by leucine dehydrogenase: AKJ08_0065.
- L-Leucine <=> 4-Methyl-2-oxopentanoate. L-Leucine + H2O + NAD+ <=> 4-Methyl-2-oxopentanoate + Ammonia + NADH + H+ (R01088, EC 1.4.1.9). Catalysed by leucine dehydrogenase: AKJ08_0065.
- L-Leucine <=> 4-Methyl-2-oxopentanoate. L-Leucine + 2-Oxoglutarate <=> 4-Methyl-2-oxopentanoate + L-Glutamate (R01090, EC 2.6.1.42). Catalysed by branched-chain amino acid aminotransferase: AKJ08_2017.

The pathway described above: Valine, leucine and isoleucine biosynthesis - Vulgatibacter incomptus
KEGG pathway vin00290
Class: Metabolism > Amino acid metabolism
